One subsystem of EMBL GEMs Acidomonas methanolica NBRC 104435 MB58, a genome-scale metabolic model of Acidomonas methanolica NBRC 104435 MB58: 5 reactions and 2 genes.
The model file names no subsystems; reactions are grouped by the subsystem or pathway that their identifiers have in BiGG, VMH, KEGG or MetaCyc, so a group may be only a fragment of its pathway.

reaction | equation | compartment | EC | gene rule | PMID
Nicotinate-mononucleotide adenylyltransferase | ATP + Deamino-NAD+ + L-Glutamine + H2O => AMP + L-Glutamate + H+ + NAD+ + Diphosphate | cytosol | 6.3.5.1 | WP_081797903.1 | -
Nicotinamide ribonucleotide phosphohydrolase | H2O + NMN => Phosphate + N Ribosylnicotinamide C11H15N2O5 | cytosol | 3.1.3.5 | WP_042060206.1 | -
Purine nucleoside phosphorylase | Phosphate + N Ribosylnicotinamide C11H15N2O5 <=> H+ + Nicotinamide + Alpha-D-Ribose 1-phosphate | cytosol | 2.4.2.1 | - | -
Nucleotide phosphatase | H+ + Nicotinate + Alpha-D-Ribose 1-phosphate => Phosphate + Nicotinate D-ribonucleoside | cytosol | 2.4.2.1 | - | -
Nicotinate D-ribonucleotide synthase (ATP) | ATP + Nicotinate D-ribonucleoside => ADP + H+ + Nicotinate D-ribonucleotide | cytosol | 2.7.1.173 | WP_042060206.1 | -

Subsystem: NAD Metabolism